Exog
Organism: Mus musculus (translated from human by orthology)
Identifier: Q8C163
Protein name: Nuclease EXOG, mitochondrial

Regulation collected from pathway and interaction resources:
- Ar (Androgen receptor) regulates transcription of Exog [HTRIdb; PMID 20610535]